PpGpp biosynthesis in Bifidobacterium jacchi

Class: Purine metabolism. Proteins placed by automatic annotation (unreviewed entries).

Sub-pathway: ppGpp from GTP
Step 1 of 2: GTP diphosphokinase (EC 2.7.6.5). Genes: EHS19_03800 (A0A5N5RLB9)
  GTP + ATP = guanosine 3'-diphosphate 5'-triphosphate + AMP [RHEA:22088]
